AGORA2 Anaerostipes hadrus ERR1022473: Vitamin B12 metabolism
Organism: Anaerostipes hadrus ERR1022473
7 reactions and 1 gene.

1. Cobinamide adenyltransferase, EC 2.5.1.17
   ATP + Cobinamide + H+ <=> Adenosyl cobinamide + triphosphate(5-)  (cytosol)
   Genes: ERR1022473.contigs.RAST.CDS.3069

2. Adenosyl cobinamide kinase (GTP), EC 2.7.1.156
   Adenosyl cobinamide + GTP => Adenosyl cobinamide phosphate + GDP + H+  (cytosol)

3. Adenosyl cobinamide phosphate guanyltransferase, EC 2.7.1.156
   Adenosyl cobinamide phosphate + GTP + H+ => Adenosine-GDP-cobinamide + Diphosphate  (cytosol)

4. Adenosylcobalamin 5-phosphate synthase, EC 3.1.3.73
   Adenosine-GDP-cobinamide + N1-(alpha-D-ribosyl)-5,6-dimethylbenzimidazole => Adenosylcobalamin + GMP + H+  (cytosol)

5. Oxygen Independent coproporphyrinogen-III oxidase, EC 1.3.99.22
   2 S-Adenosyl-L-methionine + Coproporphyrinogen III => 2 CO2 + 2 5-Deoxyadenosine + 2 L-methionine + Protoporphyrinogen IX  (cytosol)

6. cob(I)yrinic acid a,c-diamide adenosyltransferase, EC 2.5.1.17
   ATP + Cob(I)yrinate a,c diamide + H+ => Adenosyl cobyrinate diamide + triphosphate(5-)  (cytosol)
   Genes: ERR1022473.contigs.RAST.CDS.3069

7. alpha-ribazole 5-phosphate phosphatase, EC 3.1.3.-
   N1-(5-Phospho-alpha-D-ribosyl)-5,6-dimethylbenzimidazole + H2O => phosphate + N1-(alpha-D-ribosyl)-5,6-dimethylbenzimidazole  (cytosol)